(R)-pantothenate biosynthesis in Candidatus Accumulibacter aalborgensis

Class: Cofactor biosynthesis. Proteins placed by automatic annotation (unreviewed entries).

Sub-pathway: (R)-pantoate from 3-methyl-2-oxobutanoate
Step 1 of 2: 3-methyl-2-oxobutanoate hydroxymethyltransferase (EC 2.1.2.11). Genes: panB (ACCAA_770020, A0A1A8XXU4)
  (6R)-5,10-methylene-5,6,7,8-tetrahydrofolate + 3-methyl-2-oxobutanoate + H2O = 2-dehydropantoate + (6S)-5,6,7,8-tetrahydrofolate [RHEA:11824]
Step 2 of 2: 2-dehydropantoate 2-reductase (EC 1.1.1.169). Genes: ACCAA_430023 (A0A1A8XQL6)
  (R)-pantoate + NADP(+) = 2-dehydropantoate + NADPH + H(+) [RHEA:16233]

Sub-pathway: beta-alanine from L-aspartate
Step 1 of 1: aspartate 1-decarboxylase (EC 4.1.1.11). Genes: panD (ACCAA_770018, A0A1A8XYL6)
  L-aspartate + H(+) = beta-alanine + CO2 [RHEA:19497]

Sub-pathway: (R)-pantothenate from (R)-pantoate and beta-alanine
Step 1 of 1: pantoate--beta-alanine ligase (AMP-forming) (EC 6.3.2.1). Genes: panC (ACCAA_770019, A0A1A8Y0D2)
  (R)-pantoate + beta-alanine + ATP = (R)-pantothenate + AMP + diphosphate + H(+) [RHEA:10912]
